Organism: Leucosporidium creatinivorum. Proteins placed by automatic annotation (unreviewed entries).

Sub-pathway: D-glyceraldehyde 3-phosphate and glycerone phosphate from D-glucose
Step 1 of 4: hexokinase (EC 2.7.1.1). Genes: BCR35DRAFT_310008 (A0A1Y2D910)
  a D-hexose + ATP = a D-hexose 6-phosphate + ADP + H(+) [RHEA:22740]
  D-fructose + ATP = D-fructose 6-phosphate + ADP + H(+) [RHEA:16125]
Step 2 of 4: glucose-6-phosphate isomerase (EC 5.3.1.9). Genes: pgi (BCR35DRAFT_306622, A0A1Y2EU22)
  alpha-D-glucose 6-phosphate = beta-D-fructose 6-phosphate [RHEA:11816]
Step 3 of 4: 6-phosphofructokinase (EC 2.7.1.11). Genes: BCR35DRAFT_304758 (A0A1Y2F625)
  beta-D-fructose 6-phosphate + ATP = beta-D-fructose 1,6-bisphosphate + ADP + H(+) [RHEA:16109]
Step 4 of 4: fructose-bisphosphate aldolase (EC 4.1.2.13). Genes: BCR35DRAFT_296240 (A0A1Y2DAZ2)
  beta-D-fructose 1,6-bisphosphate = D-glyceraldehyde 3-phosphate + dihydroxyacetone phosphate [RHEA:14729]

Sub-pathway: D-glyceraldehyde 3-phosphate from glycerone phosphate
Step 1 of 1: triose-phosphate isomerase (EC 5.3.1.1). Genes: BCR35DRAFT_311059 (A0A1Y2CFK8)
  D-glyceraldehyde 3-phosphate = dihydroxyacetone phosphate [RHEA:18585]

Sub-pathway: pyruvate from D-glyceraldehyde 3-phosphate
Step 1 of 5: glyceraldehyde-3-phosphate dehydrogenase (NAD(P)(+)) (phosphorylating) (EC 1.2.1.59). Genes: BCR35DRAFT_288976 (A0A1Y2FY07)
  D-glyceraldehyde 3-phosphate + phosphate + NADP(+) = (2R)-3-phospho-glyceroyl phosphate + NADPH + H(+) [RHEA:10296]
Step 1 of 5: glyceraldehyde-3-phosphate dehydrogenase (phosphorylating) (EC 1.2.1.12); glyceraldehyde-3-phosphate dehydrogenase (NAD(P)(+)) (phosphorylating) (EC 1.2.1.59). Genes: BCR35DRAFT_330685 (A0A1Y2FPS2)
  D-glyceraldehyde 3-phosphate + phosphate + NAD(+) = (2R)-3-phospho-glyceroyl phosphate + NADH + H(+) [RHEA:10300]
Step 3 of 5: phosphoglycerate mutase (2,3-diphosphoglycerate-dependent) (EC 5.4.2.11); phosphoglycerate mutase (2,3-diphosphoglycerate-independent) (EC 5.4.2.12). Genes: BCR35DRAFT_353288 (A0A1Y2EZ62), BCR35DRAFT_304483 (A0A1Y2FA10)
  (2R)-2-phosphoglycerate = (2R)-3-phosphoglycerate [RHEA:15901]
Step 4 of 5: phosphopyruvate hydratase (EC 4.2.1.11). Genes: BCR35DRAFT_321492 (A0A1Y2F8X6)
  (2R)-2-phosphoglycerate = phosphoenolpyruvate + H2O [RHEA:10164]
Step 5 of 5: pyruvate kinase (EC 2.7.1.40). Genes: BCR35DRAFT_311311 (A0A1Y2C6B6)
  pyruvate + ATP = phosphoenolpyruvate + ADP + H(+) [RHEA:18157]

Not placed at a step:
Other members. Genes: BCR35DRAFT_311033 (A0A1Y2CGY3)

Pathway: glycolysis (carbohydrate degradation) in Leucosporidium creatinivorum.
